Klebsiella pneumoniae subsp. pneumoniae TGH13
=============================================

Carbohydrate-active enzymes of this genome, by CAZy family (locus or protein name [GenBank protein]).
Taxonomy ID: 72407
Lineage: cellular organisms; Bacteria; Pseudomonadati; Pseudomonadota; Gammaproteobacteria; Enterobacterales; Enterobacteriaceae; Klebsiella; Klebsiella pneumoniae complex; Klebsiella pneumoniae
Glycoside Hydrolases (GH) in 62 proteins; GlycosylTransferases (GT) in 42 proteins; Polysaccharide Lyases (PL) in 1 proteins; Carbohydrate Esterases (CE) in 5 proteins; Carbohydrate-Binding Modules (CBM) in 13 proteins

GH1
  AOG30_05210 [AOR88423.1]
  AOG30_09270 [AOR89175.1]
  AOG30_12795 [AOR89830.1]
  AOG30_06560 [AOR88679.1]
  AOG30_06645 [AOR88696.1]
  AOG30_05640 [AOR88502.1]
  AOG30_07740 [AOR88893.1]
  AOG30_18585 [AOR90910.1]
GH2
  AOG30_14630 (LacZ) [AOR90173.1]
GH3
  AOG30_09310 [AOR89182.1]
  AOG30_17305 [AOR90670.1]
GH4
  AOG30_15885 [AOR90410.1]
  AOG30_16600 [AOR90540.1]
  AOG30_00105 [AOR87465.1]
  AOG30_23595 [AOR92545.1]
  AOG30_00510 [AOR87538.1]
  AOG30_14200 [AOR90094.1]
  AOG30_24360 [AOR91971.1]
GH5+CBM35
  AOG30_06555 [AOR88678.1]
GH8
  AOG30_01210 [AOR87671.1]
  AOG30_01170 [AOR87663.1]
GH13
  AOG30_13455 [AOR89957.1]
  AOG30_00930 (MalS) [AOR87619.1]
  AOG30_10340 [AOR89368.1]
  AOG30_23585 [AOR91831.1]
GH18
  AOG30_16780 [AOR90574.1]
GH23
  AOG30_07450 [AOR88836.1]
  AOG30_04870 (MltC) [AOR88355.1]
  AOG30_10960 (EmtA) [AOR89484.1]
  AOG30_24690 [AOR92033.1]
  AOG30_22505 [AOR92536.1]
GH23+CBM50+CBM50
  AOG30_22265 (MltD) [AOR91593.1]
GH24
  AOG30_20705 [AOR91298.1]
  AOG30_10115 [AOR89325.1]
GH31
  AOG30_00500 [AOR87536.1]
  AOG30_18560 [AOR90905.1]
GH32
  AOG30_05580 [AOR92395.1]
  AOG30_20380 [AOR91236.1]
GH36
  AOG30_25935 [AOR92255.1]
GH37
  AOG30_10970 (TreA) [AOR89486.1]
  AOG30_01280 (TreF) [AOR87685.1]
GH42
  AOG30_21170 [AOR91386.1]
GH43
  AOG30_03035 [AOR88004.1]
GH43+CBM91
  AOG30_04775 [AOR88339.1]
  AOG30_23270 [AOR91771.1]
GH53
  AOG30_21175 [AOR91387.1]
GH77
  AOG30_01705 (MalQ) [AOR87765.1]
GH78
  AOG30_13180 [AOR89904.1]
GH102
  AOG30_06005 (MltA) [AOR88572.1]
GH103
  AOG30_06735 [AOR88714.1]
GH104
  AOG30_04380 [AOR88262.1]
GH105
  AOG30_10500 [AOR89397.1]
GH108
  AOG30_16130 [AOR90454.1]
GH186
  AOG30_17515 (MdoG) [AOR90712.1]
  AOG30_12880 (MdoD) [AOR89847.1]
GHnc
  AOG30_00935 [AOR87620.1]
  AOG30_17350 [AOR90679.1]
GT2
  AOG30_00805 [AOR87594.1]
  AOG30_01150 [AOR87659.1]
  AOG30_09640 [AOR89242.1]
  AOG30_00730 [AOR87579.1]
  AOG30_00740 [AOR87581.1]
  AOG30_17510 [AOR90711.1]
  AOG30_09740 [AOR89259.1]
  AOG30_24300 [AOR91960.1]
  AOG30_01395 [AOR87705.1]
  AOG30_01200 (BcsA) [AOR87669.1]
  AOG30_09750 [AOR89261.1]
GT4
  AOG30_09745 [AOR89260.1]
  AOG30_09650 [AOR89244.1]
  AOG30_00750 [AOR87583.1]
  AOG30_00745 [AOR87582.1]
GT5
  AOG30_01655 (GlgA) [AOR87756.1]
GT9
  AOG30_00780 [AOR87589.1]
  AOG30_00765 [AOR87586.1]
  AOG30_00755 [AOR87584.1]
  AOG30_00785 [AOR87590.1]
  AOG30_16885 [AOR90595.1]
GT19
  AOG30_02600 (LpxB) [AOR87926.1]
GT20
  AOG30_10485 [AOR89394.1]
GT26
  AOG30_25450 [AOR92170.1]
GT28
  AOG30_03140 (MurG) [AOR88024.1]
GT30
  AOG30_00735 [AOR87580.1]
GT35
  AOG30_01660 [AOR87757.1]
  AOG30_01700 [AOR87764.1]
GT51
  AOG30_01805 (MrcA) [AOR87783.1]
  AOG30_02755 (MrcB) [AOR87953.1]
  AOG30_03590 (MtgA) [AOR88113.1]
  AOG30_07615 [AOR88868.1]
GT56
  AOG30_25460 [AOR92172.1]
GT73
  AOG30_00775 [AOR87588.1]
GT83
  AOG30_01410 (ArnT) [AOR87708.1]
GT111+GT8
  AOG30_09730 [AOR89257.1]
GT119
  AOG30_03145 [AOR88025.1]
  AOG30_19530 [AOR91074.1]
GT120
  AOG30_25455 [AOR92171.1]
GT121
  AOG30_00770 [AOR87587.1]
GTnc
  AOG30_09645 (fragment) [AOR89243.1]
PL22
  AOG30_05545 [AOR88484.1]
CE4
  AOG30_13715 [AOR90006.1]
CE4+GH153
  AOG30_24295 (PgaB) [AOR92552.1]
CE8
  AOG30_18895 [AOR90969.1]
CE9
  AOG30_19365 (NagA) [AOR91050.1]
CE11
  AOG30_03110 (LpxC) [AOR88018.1]
CBM34+GH13
  AOG30_21620 [AOR91474.1]
CBM41+CBM48+GH13
  AOG30_02775 [AOR87956.1]
CBM48+GH13
  AOG30_01640 [AOR87753.1]
  AOG30_01645 [AOR87754.1]
CBM50
  AOG30_05285 [AOR88436.1]
  AOG30_13995 [AOR90056.1]
  AOG30_06385 (NlpD) [AOR88645.1]
  AOG30_10590 [AOR89415.1]